EMBL GEMs Nitrosospira briensis C 128: Transport
Organism: Nitrosospira briensis C 128
38 reactions and 20 genes.
The model file names no subsystems; reactions are grouped by the subsystem or pathway that their identifiers have in BiGG, VMH, KEGG or MetaCyc, so a group may be only a fragment of its pathway.

- 4-Aminobenzoate [extracellular space] <=> 4-Aminobenzoate [cytosol]. 4 aminobenzoate extracellular to cytosol, no gene assigned.
- L-Aspartate [extracellular space] + H+ [extracellular space] <=> L-Aspartate [cytosol] + H+ [cytosol]. L aspartate reversible transport via proton symport, encoded by WP_025039912.1.
- ATP [cytosol] + Calcium [cytosol] + H2O [cytosol] => ADP [cytosol] + H+ [cytosol] + Phosphate [cytosol] + Calcium [extracellular space]. Calcium efflux  via ABC system (EC 3.6.3, 3.6.3.8), encoded by WP_025039952.1.
- Cadmium [cytosol] + H+ [extracellular space] + Potassium [extracellular space] => H+ [cytosol] + Potassium [cytosol] + Cadmium [extracellular space]. Cadminum transport out via antiport, encoded by WP_025040205.1.
- Citrate [extracellular space] + H+ [extracellular space] + Nickel [extracellular space] => Citrate [cytosol] + H+ [cytosol] + Nickel [cytosol]. Citrate transport in via Ni complex, no gene assigned.
- CoA [extracellular space] <=> CoA [cytosol]. COAt, no gene assigned.
- Co2+ [cytosol] <=> Co2+ [extracellular space]. Cobalt (Co+2) transport via diffusion (extracellular to cytoplasm), encoded by WP_025040544.1.
- H+ [extracellular space] + Chromate [cytosol] => H+ [cytosol] + Chromate [extracellular space]. Chromate transport out via proton antiport, no gene assigned.
- ATP [cytosol] + Cu2+ [cytosol] + H2O [cytosol] => ADP [cytosol] + H+ [cytosol] + Phosphate [cytosol] + Cu2+ [extracellular space]. Copper export via ATPase (EC 3.6.3.4), encoded by WP_025039635.1 or WP_025041907.1 or WP_082204692.1.
- H+ [extracellular space] + Dextrin [extracellular space] => H+ [cytosol] + Dextrin [cytosol]. Dextrin transport in via proton symport, no gene assigned.
- ATP [cytosol] + H2O [cytosol] + Fe2+ [extracellular space] => ADP [cytosol] + Fe2+ [cytosol] + H+ [cytosol] + Phosphate [cytosol]. Iron (II) transport via ABC system, encoded by WP_025040215.1 or WP_025040383.1.
- H+ [extracellular space] + Folate [extracellular space] <=> H+ [cytosol] + Folate [cytosol]. Folate transport via proton simport, no gene assigned.
- Formate [extracellular space] + H+ [extracellular space] => Formate [cytosol] + H+ [cytosol]. Formate transport in via proton symport, encoded by WP_025041758.1.
- Fumarate [extracellular space] + H+ [extracellular space] <=> Fumarate [cytosol] + H+ [cytosol]. Fumarate reversible transport via symport, encoded by WP_025039912.1.
- L-Glutamate [extracellular space] + H+ [extracellular space] <=> L-Glutamate [cytosol] + H+ [cytosol]. L glutamate transport via proton symport  reversible, encoded by WP_025039912.1.
- L-Glutamate [extracellular space] + Sodium [extracellular space] => L-Glutamate [cytosol] + Sodium [cytosol]. Na+/glutamate symport, encoded by WP_025039912.1.
- H+ [extracellular space] + Hexadecanoate (n-C16:0) [extracellular space] => H+ [cytosol] + Hexadecanoate (n-C16:0) [cytosol]. Hexadecanoate transport via proton symport, encoded by WP_025041477.1.
- H+ [periplasm] + Hexadecanoate (n-C16:0) [periplasm] => H+ [cytosol] + Hexadecanoate (n-C16:0) [cytosol]. Hexadecanoate transport via proton symport, encoded by WP_025040577.1 or WP_025041477.1.
- H+ [extracellular space] + 4-Hydroxyphenylacetate [extracellular space] <=> H+ [cytosol] + 4-Hydroxyphenylacetate [cytosol]. Ydroxyphenylacetate transport in via proton symporter, no gene assigned.
- H+ [extracellular space] + Myo-Inositol [extracellular space] <=> H+ [cytosol] + Myo-Inositol [cytosol]. Inositol transport in via proton symport, encoded by WP_082204653.1.
- H+ [extracellular space] + L-Malate [extracellular space] <=> H+ [cytosol] + L-Malate [cytosol]. L malate reversible transport via proton symport, encoded by WP_025039912.1.
- H+ [periplasm] + L-Malate [periplasm] <=> H+ [cytosol] + L-Malate [cytosol]. Malate transport via diffusion (periplasm to cytosol), no gene assigned.
- ATP [cytosol] + H2O [cytosol] + Maltoheptaose [extracellular space] => ADP [cytosol] + H+ [cytosol] + Maltoheptaose [cytosol] + Phosphate [cytosol]. MALTHPabc, no gene assigned.
- Magnesium [extracellular space] => Magnesium [cytosol]. Magnesium transport in/out via permease (no H+), encoded by WP_025040436.1 or WP_025040544.1.
- H+ [extracellular space] + Mn2+ [extracellular space] => H+ [cytosol] + Mn2+ [cytosol]. Manganese transport in via proton symport, encoded by WP_025041286.1.
- H+ [periplasm] + Undecaprenyl diphosphate galactose-rhamnose-mannose-abequose-acetyl [cytosol] => H+ [cytosol] + Undecaprenyl diphosphate galactose-rhamnose-mannose-abequose-acetyl [periplasm]. O-antigen unit (O5) translocase, no gene assigned.
- Undecaprenyl diphosphate galactose-rhamnose-mannose-abequose-acetyl [periplasm] => Undecaprenyl diphosphate galactose-rhamnose-mannose-abequose-acetyl [extracellular space]. O-antigen unit (O5) translocase, no gene assigned.
- H+ [extracellular space] + Octadecanoate (n-C18:0) [extracellular space] => H+ [cytosol] + Octadecanoate (n-C18:0) [cytosol]. Octadecanoate transport via proton symport, encoded by WP_025041477.1.
- H+ [periplasm] + Octadecanoate (n-C18:0) [periplasm] => H+ [cytosol] + Octadecanoate (n-C18:0) [cytosol]. Octadecanoate transport via proton symport, encoded by WP_025041336.1.
- H+ [periplasm] + Octadecenoate (n-C18:1) [periplasm] => H+ [cytosol] + Octadecenoate (n-C18:1) [cytosol]. Octadecenoate transport via proton symport, encoded by WP_025041336.1.
- H+ [extracellular space] + Phenylacetic acid [extracellular space] <=> H+ [cytosol] + Phenylacetic acid [cytosol]. PACt2r, no gene assigned.
- ATP [cytosol] + H2O [cytosol] + Phosphate [extracellular space] => ADP [cytosol] + H+ [cytosol] + 2 Phosphate [cytosol]. Phosphate transport via ABC system (EC 3.6.3.27), encoded by WP_025042030.1 or (WP_025041765.1 and WP_025041766.1 and WP_025041767.1 and WP_025042030.1).
- ATP [cytosol] + H2O [cytosol] + Spermidine [extracellular space] => ADP [cytosol] + H+ [cytosol] + Phosphate [cytosol] + Spermidine [cytosol]. Spermidine transport via ABC system (EC 3.6.3.31), no gene assigned.
- Sulfur [extracellular space] <=> Sulfur [cytosol]. Sulfur diffusion, spontaneous (no gene).
- H+ [extracellular space] + Thymine [extracellular space] <=> H+ [cytosol] + Thymine [cytosol]. Thymine transport inout via proton symport, no gene assigned.
- Phosphoenolpyruvate [cytosol] + Trehalose [extracellular space] => Pyruvate [cytosol] + Alpha,alpha'-Trehalose 6-phosphate [cytosol]. Trehalose transport via PEP:Pyr PTS (EC 2.7.1.69), no gene assigned.
- H+ [extracellular space] + Tetradecanoate (n-C14:0) [extracellular space] => H+ [cytosol] + Tetradecanoate (n-C14:0) [cytosol]. Tetradecanoate transport via proton symport, encoded by WP_025041477.1.
- Zinc [cytosol] + H+ [extracellular space] + Potassium [extracellular space] => H+ [cytosol] + Potassium [cytosol] + Zinc [extracellular space]. Zinc transport out via antiport, encoded by WP_025040205.1.